Pathway: Quorum sensing - Wukongibacter sp. M2B1
KEGG pathway wuk02024
Organism: Wukongibacter sp. M2B1 (Prokaryotes > Bacteria > Clostridia > Wukongibacter)
Derived from the reference map by orthology, which does not show that the pathway is active here.
Only part of this genome's gene assignments is listed here.
Class: Cellular Processes > Cellular community - prokaryotes

## Genes
lsrK (R9X45_11110): autoinducer-2 kinase [K11216; EC 2.7.1.189]
